AA40G00375 targets (part 2 of 3)
Aethionema arabicum, PlantRegMap

Method: promoter scan with the factor's binding motif, no further support

Genes with the motif in their promoter, continued:
AA29G00328, AA29G00333, AA2G00003, AA2G00004, AA2G00005, AA2G00010, AA2G00011, AA2G00014, AA2G00029, AA2G00037, AA2G00043, AA2G00048, AA2G00054, AA2G00055, AA2G00056, AA2G00062, AA2G00067, AA2G00068, AA2G00071, AA2G00072, AA2G00080, AA2G00081, AA2G00082, AA2G00083, AA2G00084,
AA2G00093, AA2G00096, AA2G00098, AA2G00102, AA2G00103, AA2G00107, AA2G00108, AA2G00110, AA2G00113, AA2G00117, AA2G00118, AA2G00119, AA2G00120, AA2G00131, AA2G00134, AA2G00137, AA2G00138, AA2G00146, AA2G00147, AA2G00148, AA2G00152, AA2G00156, AA2G00158, AA2G00160, AA2G00162,
AA2G00164, AA2G00166, AA2G00168, AA2G00172, AA2G00181, AA2G00184, AA2G00190, AA2G00191, AA2G00205, AA2G00209, AA2G00211, AA2G00212, AA2G00216, AA2G00222, AA2G00224, AA304G00006, AA304G00009, AA304G00010, AA305G00002, AA305G00007, AA306G00002, AA309G00004, AA30G00003, AA30G00004, AA30G00015,
AA30G00020, AA30G00025, AA30G00026, AA30G00030, AA30G00031, AA30G00035, AA30G00056, AA30G00057, AA30G00063, AA30G00064, AA30G00070, AA30G00074, AA30G00081, AA30G00082, AA30G00089, AA30G00090, AA30G00091, AA30G00103, AA30G00104, AA30G00106, AA30G00110, AA30G00114, AA30G00117, AA30G00124, AA30G00126,
AA30G00130, AA30G00135, AA30G00143, AA30G00147, AA30G00150, AA30G00162, AA30G00163, AA30G00166, AA30G00168, AA30G00176, AA30G00178, AA30G00179, AA30G00180, AA30G00181, AA30G00189, AA30G00191, AA30G00193, AA30G00195, AA30G00201, AA30G00202, AA30G00209, AA30G00210, AA30G00211, AA30G00214, AA30G00218,
AA30G00219, AA30G00222, AA30G00227, AA30G00228, AA30G00229, AA30G00230, AA30G00233, AA30G00237, AA30G00242, AA30G00244, AA30G00246, AA30G00251, AA30G00252, AA30G00256, AA30G00264, AA30G00265, AA30G00277, AA30G00278, AA30G00284, AA30G00285, AA30G00293, AA30G00295, AA30G00302, AA30G00309, AA30G00310,
AA30G00313, AA30G00319, AA30G00320, AA30G00322, AA30G00329, AA30G00333, AA30G00339, AA30G00346, AA30G00347, AA30G00348, AA30G00349, AA30G00350, AA30G00353, AA30G00357, AA30G00370, AA30G00372, AA30G00375, AA310G00001, AA311G00005, AA312G00002, AA314G00002, AA314G00003, AA315G00003, AA31G00013, AA31G00017,
AA31G00018, AA31G00021, AA31G00023, AA31G00025, AA31G00027, AA31G00031, AA31G00036, AA31G00042, AA31G00043, AA31G00048, AA31G00054, AA31G00063, AA31G00065, AA31G00067, AA31G00068, AA31G00071, AA31G00073, AA31G00074, AA31G00078, AA31G00084, AA31G00085, AA31G00086, AA31G00087, AA31G00090, AA31G00092,
AA31G00093, AA31G00095, AA31G00099, AA31G00100, AA31G00109, AA31G00112, AA31G00113, AA31G00114, AA31G00115, AA31G00122, AA31G00135, AA31G00136, AA31G00139, AA31G00140, AA31G00141, AA31G00149, AA31G00183, AA31G00187, AA31G00188, AA31G00189, AA31G00191, AA31G00195, AA31G00196, AA31G00197, AA31G00198,
AA31G00205, AA31G00207, AA31G00218, AA31G00220, AA31G00230, AA31G00232, AA31G00233, AA31G00234, AA31G00235, AA31G00238, AA31G00239, AA31G00243, AA31G00244, AA31G00247, AA31G00248, AA31G00249, AA31G00250, AA31G00251, AA31G00253, AA31G00254, AA31G00255, AA31G00261, AA31G00262, AA31G00267, AA31G00270,
AA31G00273, AA31G00274, AA31G00276, AA31G00277, AA31G00282, AA31G00286, AA31G00295, AA31G00307, AA31G00308, AA31G00309, AA31G00310, AA31G00315, AA31G00318, AA31G00320, AA31G00329, AA31G00330, AA31G00332, AA31G00334, AA31G00339, AA31G00341, AA31G00345, AA31G00348, AA31G00349, AA31G00353, AA31G00357,
AA31G00362, AA31G00367, AA31G00369, AA31G00370, AA31G00373, AA31G00374, AA31G00377, AA31G00378, AA31G00393, AA31G00394, AA31G00395, AA31G00396, AA31G00398, AA31G00399, AA31G00404, AA31G00408, AA31G00414, AA31G00416, AA31G00419, AA31G00432, AA31G00444, AA31G00446, AA31G00447, AA31G00450, AA31G00456,
AA31G00458, AA31G00469, AA31G00470, AA31G00472, AA31G00474, AA31G00481, AA31G00493, AA31G00494, AA31G00506, AA31G00508, AA31G00512, AA31G00513, AA31G00517, AA31G00518, AA31G00519, AA31G00523, AA31G00526, AA31G00527, AA31G00528, AA31G00529, AA31G00530, AA31G00531, AA31G00539, AA31G00543, AA31G00544,
AA31G00546, AA31G00550, AA31G00552, AA31G00553, AA31G00563, AA31G00564, AA31G00565, AA31G00567, AA31G00569, AA31G00577, AA31G00581, AA31G00585, AA31G00587, AA31G00592, AA31G00595, AA31G00600, AA31G00601, AA31G00606, AA31G00607, AA31G00608, AA31G00615, AA31G00617, AA31G00622, AA31G00623, AA31G00624,
AA31G00634, AA31G00638, AA31G00642, AA31G00645, AA31G00647, AA31G00649, AA31G00650, AA31G00654, AA31G00655, AA31G00657, AA31G00665, AA31G00669, AA31G00670, AA31G00673, AA31G00674, AA31G00675, AA31G00682, AA31G00685, AA31G00687, AA31G00689, AA31G00692, AA31G00695, AA31G00696, AA31G00697, AA31G00700,
AA31G00704, AA31G00709, AA31G00717, AA31G00720, AA31G00728, AA31G00731, AA31G00734, AA31G00736, AA31G00741, AA31G00745, AA31G00748, AA31G00750, AA31G00752, AA31G00759, AA31G00768, AA31G00776, AA31G00779, AA31G00780, AA31G00781, AA31G00786, AA31G00796, AA31G00797, AA31G00806, AA31G00807, AA31G00808,
AA31G00810, AA31G00815, AA31G00825, AA31G00829, AA31G00834, AA31G00837, AA31G00838, AA31G00839, AA31G00849, AA31G00856, AA31G00862, AA31G00863, AA31G00864, AA31G00865, AA31G00870, AA31G00872, AA31G00873, AA31G00874, AA31G00876, AA31G00879, AA31G00883, AA31G00884, AA31G00895, AA320G00002, AA320G00006,
AA322G00003, AA324G00003, AA324G00007, AA326G00004, AA326G00007, AA329G00002, AA32G00001, AA32G00006, AA32G00011, AA32G00012, AA32G00014, AA32G00015, AA32G00021, AA32G00023, AA32G00025, AA32G00031, AA32G00034, AA32G00079, AA32G00084, AA32G00087, AA32G00089, AA32G00093, AA32G00097, AA32G00105, AA32G00106,
AA32G00112, AA32G00118, AA32G00125, AA32G00126, AA32G00135, AA32G00144, AA32G00146, AA32G00174, AA32G00183, AA32G00186, AA32G00190, AA32G00191, AA32G00192, AA32G00195, AA32G00197, AA32G00208, AA32G00212, AA32G00220, AA32G00221, AA32G00224, AA32G00227, AA32G00231, AA32G00238, AA32G00239, AA32G00240,
AA32G00242, AA32G00248, AA32G00250, AA32G00251, AA32G00253, AA32G00254, AA32G00255, AA32G00264, AA32G00266, AA32G00268, AA32G00272, AA32G00273, AA32G00276, AA32G00277, AA32G00279, AA32G00281, AA32G00284, AA32G00286, AA32G00290, AA32G00291, AA32G00292, AA32G00296, AA32G00300, AA32G00302, AA32G00306,
AA32G00309, AA32G00311, AA32G00321, AA32G00324, AA32G00328, AA32G00330, AA32G00332, AA32G00334, AA32G00336, AA32G00341, AA32G00351, AA32G00353, AA32G00356, AA32G00361, AA32G00362, AA32G00363, AA32G00368, AA32G00369, AA32G00371, AA32G00372, AA32G00373, AA32G00378, AA32G00380, AA32G00382, AA32G00387,
AA32G00393, AA32G00395, AA32G00398, AA32G00401, AA32G00404, AA32G00406, AA32G00408, AA32G00409, AA32G00410, AA32G00412, AA32G00414, AA32G00419, AA32G00420, AA32G00425, AA32G00426, AA32G00427, AA32G00428, AA32G00431, AA32G00440, AA32G00446, AA32G00447, AA32G00448, AA32G00456, AA32G00460, AA32G00467,
AA32G00469, AA32G00470, AA32G00472, AA32G00478, AA32G00479, AA32G00486, AA32G00489, AA32G00494, AA32G00495, AA32G00506, AA32G00512, AA32G00516, AA32G00517, AA32G00520, AA32G00527, AA32G00532, AA32G00533, AA32G00538, AA32G00541, AA32G00543, AA32G00544, AA32G00546, AA32G00555, AA32G00557, AA32G00572,
AA32G00576, AA32G00580, AA32G00588, AA32G00589, AA32G00590, AA32G00592, AA32G00593, AA32G00595, AA32G00597, AA32G00599, AA32G00601, AA32G00611, AA32G00622, AA32G00627, AA32G00629, AA32G00630, AA32G00634, AA32G00635, AA32G00636, AA32G00643, AA32G00646, AA32G00647, AA32G00648, AA32G00649, AA32G00659,
AA32G00660, AA32G00671, AA32G00673, AA32G00678, AA32G00679, AA32G00682, AA32G00683, AA32G00684, AA32G00711, AA32G00716, AA32G00718, AA32G00722, AA32G00725, AA32G00726, AA32G00727, AA32G00730, AA32G00733, AA32G00741, AA32G00742, AA32G00743, AA32G00744, AA32G00746, AA32G00749, AA32G00750, AA32G00752,
AA32G00755, AA32G00756, AA32G00785, AA32G00795, AA32G00801, AA32G00824, AA32G00825, AA32G00826, AA32G00827, AA32G00830, AA32G00837, AA32G00857, AA32G00860, AA32G00864, AA32G00865, AA32G00869, AA32G00870, AA32G00873, AA32G00875, AA32G00879, AA32G00880, AA32G00888, AA32G00892, AA32G00895, AA32G00896,
AA32G00899, AA32G00901, AA32G00905, AA32G00906, AA32G00908, AA32G00910, AA32G00915, AA32G00927, AA32G00928, AA32G00939, AA32G00943, AA32G00947, AA32G00948, AA32G00951, AA32G00955, AA32G00957, AA32G00969, AA32G00970, AA32G00975, AA32G00982, AA32G00986, AA32G00988, AA32G00991, AA32G00994, AA32G00996,
AA32G01001, AA32G01002, AA32G01011, AA32G01012, AA32G01022, AA32G01025, AA32G01034, AA32G01040, AA32G01043, AA32G01048, AA32G01050, AA32G01051, AA32G01053, AA32G01055, AA32G01061, AA32G01062, AA32G01063, AA32G01064, AA32G01065, AA32G01068, AA32G01069, AA32G01072, AA32G01082, AA32G01086, AA32G01087,
AA32G01090, AA32G01092, AA32G01094, AA32G01097, AA32G01098, AA32G01099, AA32G01103, AA32G01104, AA32G01106, AA32G01107, AA32G01113, AA32G01117, AA32G01119, AA32G01129, AA32G01131, AA32G01133, AA32G01139, AA32G01140, AA32G01144, AA32G01147, AA32G01148, AA32G01149, AA32G01150, AA32G01156, AA32G01157,
AA32G01160, AA32G01175, AA32G01179, AA32G01181, AA32G01182, AA32G01188, AA32G01190, AA32G01192, AA32G01196, AA32G01208, AA32G01210, AA32G01214, AA32G01216, AA32G01217, AA32G01218, AA32G01219, AA32G01221, AA32G01225, AA32G01230, AA32G01235, AA32G01239, AA32G01240, AA330G00001, AA332G00001, AA333G00001,
AA334G00001, AA335G00002, AA337G00005, AA338G00001, AA338G00002, AA33G00009, AA33G00010, AA33G00012, AA33G00014, AA33G00025, AA33G00027, AA33G00029, AA33G00044, AA33G00045, AA33G00047, AA33G00048, AA33G00051, AA33G00052, AA33G00054, AA33G00057, AA33G00062, AA33G00065, AA33G00067, AA33G00074, AA33G00075,
AA33G00078, AA33G00080, AA33G00081, AA33G00083, AA33G00095, AA33G00096, AA33G00098, AA33G00101, AA33G00104, AA33G00106, AA33G00107, AA33G00108, AA33G00114, AA33G00118, AA33G00120, AA33G00123, AA33G00125, AA33G00131, AA33G00136, AA33G00137, AA33G00141, AA33G00142, AA33G00147, AA33G00148, AA33G00151,
AA33G00152, AA33G00158, AA33G00179, AA33G00182, AA33G00184, AA33G00194, AA33G00199, AA33G00203, AA33G00210, AA33G00213, AA33G00218, AA33G00220, AA33G00223, AA33G00226, AA33G00228, AA33G00229, AA33G00231, AA33G00235, AA33G00238, AA33G00240, AA33G00242, AA33G00244, AA33G00247, AA33G00248, AA33G00256,
AA33G00257, AA33G00258, AA33G00261, AA33G00268, AA33G00269, AA33G00276, AA33G00282, AA33G00286, AA33G00287, AA33G00288, AA33G00291, AA33G00294, AA33G00298, AA33G00299, AA33G00311, AA33G00313, AA33G00314, AA33G00315, AA33G00317, AA33G00319, AA33G00321, AA33G00323, AA33G00326, AA33G00329, AA33G00331,
AA33G00332, AA33G00335, AA33G00336, AA33G00339, AA33G00340, AA33G00343, AA33G00346, AA33G00347, AA33G00349, AA33G00351, AA33G00354, AA341G00006, AA341G00007, AA342G00003, AA342G00006, AA343G00001, AA343G00002, AA343G00005, AA344G00001, AA345G00001, AA345G00004, AA347G00006, AA348G00002, AA34G00002, AA34G00007,
AA34G00015, AA34G00020, AA34G00025, AA34G00034, AA34G00039, AA34G00040, AA34G00042, AA34G00044, AA34G00045, AA34G00047, AA34G00052, AA34G00054, AA351G00001, AA356G00003, AA357G00003, AA357G00005, AA35G00009, AA35G00012, AA35G00027, AA35G00032, AA35G00036, AA35G00045, AA35G00046, AA35G00048, AA35G00049,
AA35G00054, AA35G00055, AA35G00059, AA35G00060, AA35G00063, AA361G00002, AA361G00005, AA368G00003, AA36G00001, AA36G00003, AA36G00004, AA36G00008, AA36G00010, AA36G00017, AA36G00018, AA36G00021, AA36G00029, AA36G00037, AA36G00039, AA36G00041, AA36G00042, AA36G00046, AA36G00048, AA36G00050, AA36G00053,
AA36G00055, AA36G00059, AA36G00062, AA371G00006, AA371G00007, AA371G00008, AA374G00002, AA375G00004, AA37G00004, AA37G00014, AA37G00021, AA37G00026, AA37G00030, AA37G00032, AA37G00036, AA37G00037, AA37G00038, AA37G00041, AA37G00043, AA37G00047, AA37G00048, AA37G00049, AA37G00051, AA37G00086, AA37G00087,
AA37G00090, AA37G00094, AA37G00095, AA37G00098, AA37G00114, AA37G00120, AA37G00123, AA37G00130, AA37G00132, AA37G00138, AA37G00139, AA37G00141, AA37G00142, AA37G00145, AA37G00149, AA37G00150, AA37G00155, AA37G00160, AA37G00163, AA37G00165, AA37G00168, AA37G00169, AA37G00170, AA37G00171, AA37G00172,
AA37G00174, AA37G00176, AA37G00177, AA37G00178, AA37G00181, AA37G00183, AA37G00185, AA37G00186, AA37G00189, AA37G00192, AA37G00196, AA37G00197, AA37G00199, AA380G00001, AA383G00001, AA385G00003, AA386G00001, AA386G00002, AA38G00006, AA38G00007, AA38G00008, AA38G00009, AA38G00011, AA38G00012, AA38G00019,
AA38G00023, AA38G00026, AA38G00027, AA38G00029, AA38G00030, AA38G00032, AA38G00033, AA38G00034, AA38G00035, AA38G00036, AA38G00041, AA38G00044, AA38G00045, AA38G00046, AA38G00050, AA38G00051, AA38G00057, AA38G00058, AA38G00059, AA38G00062, AA38G00064, AA38G00065, AA38G00068, AA38G00069, AA38G00072,
AA38G00073, AA38G00078, AA38G00085, AA38G00088, AA38G00089, AA38G00095, AA38G00096, AA38G00098, AA38G00101, AA38G00103, AA38G00106, AA38G00108, AA38G00112, AA38G00114, AA390G00002, AA390G00004, AA394G00001, AA394G00012, AA398G00001, AA39G00016, AA39G00023, AA39G00027, AA39G00031, AA39G00035, AA39G00038,
AA39G00039, AA39G00057, AA39G00066, AA39G00069, AA39G00070, AA39G00072, AA39G00073, AA39G00075, AA39G00079, AA39G00083, AA39G00089, AA39G00093, AA39G00094, AA39G00101, AA39G00108, AA39G00114, AA39G00115, AA39G00116, AA39G00122, AA39G00123, AA39G00132, AA39G00137, AA39G00145, AA39G00149, AA39G00151,
AA39G00154, AA39G00155, AA39G00158, AA39G00165, AA39G00166, AA39G00167, AA39G00168, AA39G00169, AA39G00170, AA39G00176, AA39G00178, AA39G00179, AA39G00181, AA39G00184, AA39G00185, AA39G00187, AA39G00195, AA39G00197, AA39G00203, AA39G00205, AA39G00213, AA39G00215, AA39G00217, AA39G00221, AA39G00224,
AA39G00226, AA39G00231, AA39G00232, AA39G00236, AA39G00244, AA39G00245, AA39G00247, AA39G00250, AA39G00252, AA39G00254, AA39G00256, AA39G00262, AA39G00264, AA39G00276, AA39G00277, AA39G00278, AA39G00284, AA39G00287, AA39G00289, AA39G00295, AA39G00299, AA39G00301, AA39G00304, AA39G00306, AA39G00307,
AA39G00311, AA39G00313, AA39G00316, AA39G00319, AA39G00323, AA39G00331, AA39G00338, AA39G00339, AA39G00340, AA39G00344, AA39G00347, AA39G00351, AA39G00352, AA39G00355, AA39G00356, AA39G00363, AA39G00365, AA39G00367, AA39G00368, AA39G00372, AA39G00373, AA39G00379, AA39G00387, AA39G00389, AA39G00390,
AA39G00391, AA39G00393, AA39G00397, AA39G00398, AA39G00403, AA39G00407, AA39G00410, AA39G00412, AA39G00418, AA39G00420, AA39G00425, AA39G00426, AA39G00427, AA39G00429, AA39G00432, AA39G00433, AA39G00435, AA39G00440, AA39G00442, AA39G00449, AA39G00453, AA39G00456, AA39G00465, AA39G00467, AA39G00469,
AA39G00472, AA39G00474, AA39G00482, AA39G00483, AA39G00485, AA39G00489, AA39G00490, AA39G00493, AA39G00495, AA39G00496, AA39G00498, AA39G00500, AA39G00506, AA39G00516, AA39G00527, AA39G00542, AA39G00544, AA39G00549, AA39G00550, AA39G00556, AA39G00558, AA39G00561, AA39G00565, AA39G00567, AA39G00569,
AA39G00585, AA39G00588, AA39G00590, AA39G00592, AA39G00605, AA39G00616, AA39G00617, AA39G00621, AA39G00622, AA39G00635, AA39G00636, AA39G00638, AA39G00640, AA39G00641, AA39G00651, AA39G00653, AA39G00654, AA39G00658, AA39G00662, AA39G00663, AA39G00670, AA39G00679, AA39G00680, AA39G00684, AA39G00690,
AA39G00693, AA39G00704, AA39G00705, AA39G00710, AA39G00711, AA39G00713, AA39G00714, AA39G00716, AA39G00717, AA39G00718, AA39G00719, AA39G00720, AA39G00722, AA39G00725, AA39G00729, AA39G00737, AA39G00740, AA39G00741, AA39G00747, AA39G00749, AA39G00755, AA39G00757, AA39G00758, AA39G00762, AA39G00766,
AA39G00767, AA39G00769, AA39G00771, AA39G00773, AA39G00776, AA39G00778, AA39G00779, AA39G00780, AA39G00781, AA39G00785, AA39G00786, AA39G00788, AA39G00790, AA39G00791, AA39G00797, AA39G00798, AA39G00800, AA39G00802, AA39G00803, AA39G00804, AA39G00806, AA39G00813, AA39G00814, AA3G00001, AA3G00002,
AA3G00003, AA3G00019, AA3G00027, AA3G00032, AA3G00033, AA3G00043, AA3G00048, AA3G00053, AA3G00055, AA3G00058, AA3G00059, AA3G00061, AA3G00062, AA3G00066, AA3G00070, AA3G00081, AA3G00087, AA3G00092, AA3G00100, AA3G00101, AA3G00104, AA3G00109, AA3G00118, AA3G00122, AA3G00138,
AA3G00139, AA3G00150, AA3G00152, AA3G00154, AA3G00157, AA3G00158, AA3G00161, AA3G00162, AA3G00164, AA3G00169, AA3G00171, AA3G00179, AA3G00185, AA3G00187, AA3G00193, AA3G00200, AA3G00204, AA3G00205, AA3G00207, AA3G00212, AA3G00218, AA3G00222, AA3G00229, AA3G00230, AA3G00231,
AA3G00232, AA3G00242, AA3G00243, AA3G00244, AA3G00249, AA3G00254, AA3G00257, AA3G00273, AA3G00275, AA3G00277, AA3G00278, AA3G00280, AA3G00281, AA3G00310, AA3G00311, AA3G00312, AA3G00313, AA3G00317, AA3G00318, AA3G00321, AA3G00322, AA403G00001, AA403G00005, AA406G00001, AA40G00004,
AA40G00006, AA40G00011, AA40G00017, AA40G00018, AA40G00032, AA40G00035, AA40G00036, AA40G00039, AA40G00042, AA40G00057, AA40G00058, AA40G00059, AA40G00060, AA40G00062, AA40G00063, AA40G00067, AA40G00068, AA40G00071, AA40G00076, AA40G00077, AA40G00087, AA40G00092, AA40G00107, AA40G00113, AA40G00124,
AA40G00125, AA40G00127, AA40G00130, AA40G00135, AA40G00137, AA40G00142, AA40G00145, AA40G00148, AA40G00149, AA40G00150, AA40G00153, AA40G00154, AA40G00156, AA40G00160, AA40G00166, AA40G00170, AA40G00172, AA40G00175, AA40G00176, AA40G00185, AA40G00187, AA40G00189, AA40G00192, AA40G00196, AA40G00197,
AA40G00199, AA40G00201, AA40G00204, AA40G00217, AA40G00220, AA40G00224, AA40G00225, AA40G00231, AA40G00240, AA40G00245, AA40G00246, AA40G00248, AA40G00249, AA40G00250, AA40G00253, AA40G00256, AA40G00257, AA40G00260, AA40G00261, AA40G00263, AA40G00265, AA40G00267, AA40G00270, AA40G00271, AA40G00275,
AA40G00276, AA40G00279, AA40G00282, AA40G00283, AA40G00287, AA40G00292, AA40G00293, AA40G00294, AA40G00296, AA40G00298, AA40G00304, AA40G00306, AA40G00309, AA40G00310, AA40G00315, AA40G00316, AA40G00329, AA40G00331, AA40G00334, AA40G00345, AA40G00346, AA40G00349, AA40G00352, AA40G00357, AA40G00362,
AA40G00370, AA40G00374, AA40G00375, AA40G00378, AA40G00385, AA40G00386, AA40G00387, AA40G00391, AA40G00400, AA40G00404, AA40G00410, AA40G00412, AA40G00413, AA40G00416, AA40G00419, AA40G00421, AA40G00422, AA40G00427, AA40G00429, AA40G00431, AA40G00432, AA40G00436, AA40G00442, AA40G00446, AA40G00447,
AA40G00448, AA40G00449, AA40G00457, AA40G00461, AA40G00463, AA40G00467, AA40G00471, AA40G00473, AA40G00479, AA40G00480, AA40G00482, AA40G00487, AA40G00488, AA40G00493, AA40G00503, AA40G00505, AA40G00508, AA40G00509, AA40G00510, AA40G00511, AA40G00512, AA40G00520, AA40G00522, AA40G00532, AA40G00535,
AA40G00539, AA40G00541, AA40G00549, AA40G00551, AA40G00552, AA40G00564, AA40G00568, AA40G00572, AA40G00573, AA40G00576, AA40G00579, AA40G00581, AA40G00586, AA40G00587, AA40G00590, AA40G00591, AA40G00594, AA40G00602, AA40G00604, AA40G00609, AA40G00613, AA40G00629, AA40G00631, AA40G00635, AA40G00639,
AA40G00642, AA40G00644, AA40G00647, AA40G00648, AA40G00652, AA40G00653, AA40G00654, AA40G00655, AA40G00667, AA40G00668, AA40G00669, AA40G00674, AA40G00675, AA40G00676, AA40G00677, AA412G00001, AA415G00002, AA415G00004, AA41G00007, AA41G00009, AA41G00020, AA41G00021, AA41G00023, AA41G00025, AA41G00028,
AA41G00030, AA41G00035, AA41G00036, AA41G00038, AA41G00039, AA41G00040, AA41G00043, AA41G00046, AA41G00049, AA41G00052, AA41G00053, AA41G00060, AA41G00062, AA424G00004, AA425G00002, AA427G00001, AA427G00003, AA427G00004, AA428G00002, AA42G00001, AA42G00010, AA42G00014, AA42G00018, AA42G00019, AA42G00023,
AA42G00024, AA42G00034, AA43G00002, AA43G00006, AA43G00009, AA43G00010, AA43G00011, AA43G00013, AA43G00014, AA43G00018, AA43G00019, AA43G00022, AA43G00026, AA43G00029, AA43G00031, AA43G00032, AA43G00033, AA43G00034, AA43G00035, AA43G00036, AA43G00037, AA43G00082, AA43G00084, AA43G00095, AA43G00098,
AA43G00101, AA43G00106, AA43G00110, AA43G00114, AA43G00119, AA43G00121, AA43G00122, AA43G00123, AA445G00001, AA446G00003, AA44G00001, AA44G00002, AA44G00003, AA44G00006, AA44G00008, AA44G00009, AA44G00010, AA44G00012, AA44G00013, AA44G00017, AA44G00019, AA44G00024, AA44G00025, AA44G00028, AA44G00030,
AA44G00031, AA44G00033, AA44G00038, AA44G00039, AA44G00045, AA44G00046, AA44G00047, AA44G00052, AA44G00053, AA44G00054, AA44G00064, AA44G00065, AA44G00068, AA44G00092, AA44G00093, AA44G00094, AA44G00095, AA44G00096, AA44G00097, AA44G00098, AA44G00099, AA44G00144, AA44G00145, AA44G00146, AA44G00161,
AA44G00162, AA44G00169, AA44G00190, AA44G00194, AA44G00196, AA44G00197, AA44G00204, AA44G00207, AA44G00209, AA44G00210, AA44G00213, AA44G00216, AA44G00217, AA44G00218, AA44G00219, AA44G00226, AA44G00228, AA44G00243, AA44G00248, AA44G00250, AA44G00254, AA44G00263, AA44G00266, AA44G00270, AA44G00271,
AA44G00273, AA44G00277, AA44G00284, AA44G00294, AA44G00301, AA44G00307, AA44G00309, AA44G00321, AA44G00326, AA44G00331, AA44G00333, AA44G00334, AA44G00335, AA44G00340, AA44G00343, AA44G00344, AA44G00348, AA44G00352, AA44G00353, AA44G00362, AA44G00363, AA44G00365, AA44G00366, AA44G00368, AA44G00373,
AA44G00374, AA44G00376, AA44G00378, AA44G00380, AA44G00381, AA44G00383, AA44G00387, AA44G00388, AA44G00389, AA44G00391, AA44G00392, AA44G00393, AA44G00399, AA44G00400, AA44G00401, AA44G00406, AA44G00415, AA44G00416, AA44G00425, AA44G00430, AA44G00431, AA44G00437, AA44G00442, AA44G00445, AA44G00447,
AA44G00448, AA44G00451, AA44G00455, AA44G00456, AA44G00460, AA44G00464, AA44G00469, AA44G00472, AA44G00484, AA44G00486, AA44G00503, AA44G00507, AA44G00513, AA44G00515, AA44G00520, AA44G00522, AA44G00523, AA44G00530, AA44G00531, AA44G00537, AA44G00538, AA44G00539, AA44G00545, AA44G00551, AA44G00555,
AA44G00557, AA44G00561, AA44G00562, AA44G00563, AA44G00564, AA44G00565, AA44G00566, AA44G00568, AA44G00573, AA44G00574, AA44G00582, AA44G00584, AA44G00590, AA44G00591, AA44G00594, AA44G00597, AA44G00598, AA44G00614, AA44G00615, AA44G00617, AA44G00634, AA44G00635, AA44G00636, AA44G00637, AA44G00638,
AA44G00642, AA44G00643, AA44G00645, AA44G00646, AA44G00647, AA44G00657, AA44G00659, AA44G00661, AA44G00665, AA44G00666, AA44G00670, AA44G00672, AA44G00680, AA44G00681, AA44G00683, AA44G00694, AA44G00696, AA44G00699, AA44G00702, AA44G00707, AA44G00708, AA44G00711, AA44G00723, AA44G00725, AA44G00729,
AA451G00001, AA454G00002, AA459G00008, AA45G00008, AA45G00010, AA45G00011, AA45G00013, AA45G00016, AA45G00020, AA45G00023, AA45G00027, AA45G00032, AA462G00001, AA466G00001, AA468G00004, AA46G00001, AA46G00029, AA46G00042, AA46G00049, AA46G00050, AA46G00053, AA46G00058, AA46G00059, AA46G00060, AA46G00075,
AA46G00077, AA46G00083, AA46G00084, AA46G00097, AA46G00099, AA46G00110, AA46G00120, AA46G00124, AA46G00135, AA46G00150, AA46G00151, AA46G00156, AA46G00158, AA46G00159, AA46G00160, AA46G00168, AA46G00185, AA46G00188, AA46G00189, AA46G00194, AA46G00197, AA46G00198, AA46G00200, AA46G00201, AA46G00202,
AA46G00204, AA46G00207, AA46G00212, AA46G00213, AA46G00215, AA46G00216, AA46G00217, AA46G00219, AA474G00002, AA477G00001, AA47G00002, AA47G00005, AA47G00006, AA47G00007, AA47G00008, AA47G00011, AA47G00014, AA47G00017, AA47G00018, AA47G00021, AA47G00024, AA47G00029, AA47G00030, AA47G00031, AA47G00039,
AA47G00040, AA484G00004, AA48G00005, AA48G00032, AA48G00036, AA48G00042, AA491G00001, AA491G00007, AA494G00002, AA496G00003, AA499G00003, AA49G00013, AA49G00018, AA49G00019, AA49G00026, AA49G00027, AA49G00029, AA49G00030, AA49G00031, AA49G00036, AA49G00041, AA49G00049, AA49G00050, AA49G00055, AA4G00018,
AA4G00019, AA4G00020, AA4G00023, AA4G00026, AA4G00027, AA4G00029, AA4G00030, AA4G00033, AA4G00039, AA4G00040, AA4G00045, AA4G00046, AA4G00061, AA4G00062, AA4G00076, AA4G00079, AA4G00080, AA4G00084, AA4G00088, AA4G00099, AA4G00100, AA4G00101, AA4G00104, AA4G00106, AA4G00108,
AA4G00109, AA4G00122, AA4G00123, AA4G00131, AA4G00142, AA4G00158, AA4G00159, AA4G00161, AA4G00164, AA4G00168, AA4G00169, AA4G00170, AA4G00177, AA4G00181, AA4G00193, AA4G00195, AA4G00202, AA4G00203, AA4G00205, AA4G00207, AA4G00211, AA4G00213, AA4G00216, AA4G00222, AA4G00224
